Pathway: Benzoate degradation - Paenibacillus urinalis
KEGG pathway pui00362
Organism: Paenibacillus urinalis (Prokaryotes > Bacteria > Bacilli > Paenibacillus)
The steps and any description are KEGG's general ones. This genome's genes are matched to them by orthology.
Class: Metabolism > Xenobiotics biodegradation and metabolism

Reactions
* Cyclohexane-1-carboxylate => trans-4-Hydroxycyclohexanecarboxylate. Cyclohexane-1-carboxylate + 2 Reduced ferredoxin + Oxygen + 2 H+ <=> trans-4-Hydroxycyclohexanecarboxylate + 2 Oxidized ferredoxin + H2O (R13327, EC 1.14.15.40). Catalysed by ferredoxin, 2Fe-2S: PUW25_16950.
* Catechol => 2-Hydroxymuconate semialdehyde. Catechol + Oxygen <=> 2-Hydroxymuconate semialdehyde (R00816, EC 1.13.11.2). Catalysed by catechol 2,3-dioxygenase: PUW25_05685.
* 4-Hydroxy-2-oxopentanoate => Acetaldehyde + Pyruvate. Acetaldehyde + Pyruvate <=> 4-Hydroxy-2-oxopentanoate (R00750, EC 4.1.3.39). Catalysed by 4-hydroxy 2-oxovalerate aldolase: PUW25_07540.
* 3-Oxoadipyl-CoA => Succinyl-CoA + Acetyl-CoA. Succinyl-CoA + Acetyl-CoA <=> CoA + 3-Oxoadipyl-CoA (R00829, EC 2.3.1.16). Catalysed by acetyl-CoA acyltransferase: PUW25_11135.
* 3-Hydroxypimeloyl-CoA => 3-Oxopimeloyl-CoA. 3-Hydroxypimeloyl-CoA + NAD+ <=> 3-Oxopimeloyl-CoA + NADH + H+ (R05305, EC 1.1.1.35). Catalysed by 3-hydroxyacyl-CoA dehydrogenase: PUW25_11130.
* 3-Oxopimeloyl-CoA => Glutaryl-CoA. 3-Oxopimeloyl-CoA + CoA <=> Glutaryl-CoA + Acetyl-CoA (R05586, EC 2.3.1.16). Catalysed by acetyl-CoA acyltransferase: PUW25_11135.
* (S)-3-Hydroxybutanoyl-CoA => Acetoacetyl-CoA. (S)-3-Hydroxybutanoyl-CoA + NADP+ <=> Acetoacetyl-CoA + NADPH + H+ (R01976, EC 1.1.1.157). Catalysed by 3-hydroxybutyryl-CoA dehydrogenase: PUW25_11680, PUW25_16675.
* Acetoacetyl-CoA => Acetyl-CoA. 2 Acetyl-CoA <=> CoA + Acetoacetyl-CoA (R00238, EC 2.3.1.16). Catalysed by acetyl-CoA acyltransferase: PUW25_11135.
* 3-Sulfocatechol => 2-Hydroxymuconate. 3-Sulfocatechol + Oxygen + H2O <=> 2-Hydroxymuconate + Sulfite (R07795, EC 1.13.11.2). Catalysed by catechol 2,3-dioxygenase: PUW25_05685.
